Organism: Prasinoderma coloniale
Source: MapMan bin assignment (PLAZA 5.0)

Component c1 (1):
PRCOL_00002544

Peptidase component MPP heterodimer (2):
PRCOL_00000027, PRCOL_00000595

Rieske iron-sulphur component UCR1 (1):
PRCOL_00005794

Component QCR6 (1):
PRCOL_00005271

Component QCR7 (1):
PRCOL_00006283

Component QCR8 (1):
PRCOL_00006067

Component QCR9 (1):
PRCOL_00006894

MapMan bin: Cellular respiration > oxidative phosphorylation > cytochrome c reductase complex
Identifier: 2.4.3
Parent bin: Cellular respiration > oxidative phosphorylation
Child terms with annotated genes: Cellular respiration > oxidative phosphorylation > cytochrome c reductase complex > component cytochrome c1 (1); Cellular respiration > oxidative phosphorylation > cytochrome c reductase complex > peptidase component MPP heterodimer (2); Cellular respiration > oxidative phosphorylation > cytochrome c reductase complex > Rieske iron-sulphur component UCR1 (1); Cellular respiration > oxidative phosphorylation > cytochrome c reductase complex > component QCR6 (1); Cellular respiration > oxidative phosphorylation > cytochrome c reductase complex > component QCR7 (1); Cellular respiration > oxidative phosphorylation > cytochrome c reductase complex > component QCR8 (1); Cellular respiration > oxidative phosphorylation > cytochrome c reductase complex > component QCR9 (1)
